Organism: Kosakonia sacchari SP1, genome GCF_000300455.3 (Gammaproteobacteria); 7 of 12 orthologous groups of one pathway present.

- ribA, GTP cyclohydrolase II (COG0807; EC 3.5.4.25): C813_RS33715 (WP_017457193.1, 195 aa)
  GTP + 4 H2O = 2,5-diamino-6-hydroxy-4-(5-phosphoribosylamino)-pyrimidine + formate + 2 phosphate + 3 H(+)
- RibD1, Diaminohydroxyphosphoribosylaminopyrimidine deaminase (COG0117; EC 3.5.4.26): C813_RS40810 (WP_017458861.1, 367 aa)
  2,5-diamino-6-hydroxy-4-(5-phosphoribosylamino)-pyrimidine + H2O + H(+) = 5-amino-6-(5-phospho-D-ribosylamino)uracil + NH4(+)
- RibD2, 5-amino-6-(5-phosphoribosylamino)uracil reductase (COG1985; EC 1.1.1.193): C813_RS40810 (WP_017458861.1, 367 aa)
  5-amino-6-(5-phospho-D-ribitylamino)uracil + NADP(+) = 5-amino-6-(5-phospho-D-ribosylamino)uracil + NADPH + H(+)
- RibB, 3,4-dihydroxy-2-butanone 4-phosphate synthase (COG0108; EC 4.1.99.12): C813_RS26100 (WP_017457444.1, 217 aa)
  D-ribulose 5-phosphate = (2S)-2-hydroxy-3-oxobutyl phosphate + formate + H(+)
- RibE, 6,7-dimethyl-8-ribityllumazine synthase (COG0054; EC 2.5.1.78): C813_RS40805 (WP_017458862.1, 156 aa)
  (2S)-2-hydroxy-3-oxobutyl phosphate + 5-amino-6-(D-ribitylamino)uracil = 6,7-dimethyl-8-(1-D-ribityl)lumazine + phosphate + 2 H2O + H(+)
- RibC, Riboflavin synthase (COG0307; EC 2.5.1.9): C813_RS35805 (WP_017456589.1, 213 aa)
  2 6,7-dimethyl-8-(1-D-ribityl)lumazine + H(+) = 5-amino-6-(D-ribitylamino)uracil + riboflavin
- RibF1, FAD synthase (COG0196; EC 2.7.7.2): C813_RS42360 (WP_017457875.1, 313 aa)
  FMN + ATP + H(+) = FAD + diphosphate
Not found in this genome: gch3 (COG2429), ArfB (COG1402), RibCA (COG1731), RifK (COG1339), RibL (COG0615)

Pathway or system: Riboflavin/FAD biosynthesis.
